Transport in Gehongia tenuis
Subsystem of 2763655.3 (emmamglass/ProbioticsAndWomensHealth), a genome-scale metabolic model of Gehongia tenuis. It holds 44 reactions.
The model file names no subsystems; reactions are grouped by the subsystem or pathway that their identifiers have in BiGG, VMH, KEGG or MetaCyc, so a group may be only a fragment of its pathway.

1. L-proline transport via diffusion (extracellular to periplasm) (rxn09193_c)
   L-Proline [extracellular] <=> L-Proline [cytosol]

2. Nicotinamide Transport (rxn10867_c)
   Nicotinamide [extracellular] <=> Nicotinamide [cytosol]

3. Trans-Rxnavi-26433.Ce.Brachyexp.2-Deoxyribose_2-Deoxyribose (rxn29369_c)
   Thyminose [extracellular] <=> Thyminose [cytosol]

4. Folate Transport (Plasma Membrane) (rxn29888_c)
   Folate [extracellular] <=> Folate [cytosol]

5. Tetrathionate Reductase (rxn13752_c)
   Tetrathionate [extracellular] + methymenaquinol 7 [extracellular] <=> methylmenaquinone 7 [cytosol] + 2 H2S2O3 [cytosol]

6. Sulfite Reductase (methylmenaquinone) (rxn13746_c)
   Sulfite [extracellular] + 3 methymenaquinol 7 [extracellular] <=> 3 H2O [cytosol] + H2S [cytosol] + 3 methylmenaquinone 7 [cytosol]

7. cobalt (Co+2) transport out via proton antiport (periplasm) (rxn08240_c)
   H+ [extracellular] + Co2+ [extracellular] <=> H+ [cytosol] + Co2+ [cytosol]

8. magnesium transport in/out via permease (no H+) (rxn05616_c), EC 1.A.35.-.-
   Mg [extracellular] <=> Mg [cytosol]

9. tryptophan uptake (rxn05222_c)
   L-Tryptophan [extracellular] <=> L-Tryptophan [cytosol]

10. Light_rxn_2 (rxn31585_c)
   3 ADP [cytosol] + 3 Phosphate [extracellular] + 14 H+ [extracellular] <=> 3 H2O [cytosol] + 3 ATP [cytosol] + 11 H+ [cytosol]

11. JM_Cre_733 (rxn34088_c)
   Citrate [extracellular] + Oxaloacetate [extracellular] + H+ [extracellular] <=> Oxaloacetate [cytosol] + H+ [cytosol] + Citrate [cytosol]

12. Cotransport of L-cysteine and H+ (rxn47074_c)
   2 H+ [extracellular] + 2 L-Cysteine [extracellular] <=> 2 H+ [cytosol] + 2 L-Cysteine [cytosol]

13. Oxaloacetate Decarboxylase (na pump) (rxn30509_c)
   2 Na+ [extracellular] + Oxaloacetate [extracellular] + H+ [extracellular] <=> CO2 [cytosol] + Pyruvate [cytosol] + 2 Na+ [cytosol]

14. Chloride/Proton Antiport (rxn08233_c)
   2 Cl- [extracellular] + H+ [extracellular] <=> H+ [cytosol] + 2 Cl- [cytosol]

15. TRANS-RXN-227.cm (rxn29082_c)
   Citrulline [extracellular] <=> Citrulline [cytosol]

16. Biotin ABC transporter (rxn05223_c)
   BIOT [extracellular] + H2O [extracellular] + ATP [cytosol] => ADP [cytosol] + Phosphate [cytosol] + H+ [cytosol] + BIOT [cytosol]

17. Cotransport of L-leucine and H+ (rxn46214_c)
   2 L-Leucine [extracellular] + 2 H+ [extracellular] <=> 2 H+ [cytosol] + 2 L-Leucine [cytosol]

18. Cotransport of L-histidine and H+ (rxn44825_c)
   2 H+ [extracellular] + 2 L-Histidine [extracellular] <=> 2 H+ [cytosol] + 2 L-Histidine [cytosol]

19. Nonpolar-Amino-Acid-Transporting Atpase (rxn05168_c), EC 3.6.3.22
   L-Valine [extracellular] + H2O [extracellular] + ATP [cytosol] => ADP [cytosol] + Phosphate [cytosol] + H+ [cytosol] + L-Valine [cytosol]

20. Riboflavin permease (rxn05224_c)
   Riboflavin [extracellular] <=> Riboflavin [cytosol]

21. adenosine transport via diffusion (extracellular to periplasm) (rxn08069_c)
   Adenosine [extracellular] <=> Adenosine [cytosol]

22. Light_rxn_1 (rxn31584_c)
   2 NADPH [cytosol] + O2 [cytosol] + 14 H+ [cytosol] => 2 H2O [extracellular] + 2 NADP [cytosol] + 12 H+ [extracellular]

23. Pyridoxine active transporter (COG3601_c)
   Pyridoxol [extracellular] + H2O [cytosol] + ATP [cytosol] => ADP [cytosol] + Phosphate [cytosol] + H+ [cytosol] + Pyridoxol [cytosol]

24. Thiamine transport via diffusion (extracellular to periplasm) (rxn09300_c)
   Thiamin [extracellular] <=> Thiamin [cytosol]

25. Monosaccharide-Transporting Atpase (rxn05549_c), EC 3.6.3.17
   Thyminose [extracellular] + H2O [extracellular] + ATP [cytosol] => ADP [cytosol] + Phosphate [cytosol] + H+ [cytosol] + Thyminose [cytosol]

26. Trans-Rxnavi-26458.Ce.Brachyexp.Deoxycytidine_Deoxycytidine (rxn11014_c)
   Deoxycytidine [extracellular] <=> Deoxycytidine [cytosol]

27. manganese transport in via permease (no H+) (rxn08947_c)
   Mn2+ [extracellular] <=> Mn2+ [cytosol]

28. Cotransport of L-methionine and H+ (rxn47471_c)
   2 L-Methionine [extracellular] + 2 H+ [extracellular] <=> 2 L-Methionine [cytosol] + 2 H+ [cytosol]

29. Cotransport of L-phenylalanine and H+ (rxn40745_c)
   2 L-Phenylalanine [extracellular] + 2 H+ [extracellular] <=> 2 L-Phenylalanine [cytosol] + 2 H+ [cytosol]

30. ATP phosphohydrolase (polar-amino-acid-importing) (rxn18579_c), EC 3.6.3.21
   H2O [extracellular] + ATP [cytosol] + L-Tyrosine [extracellular] => ADP [cytosol] + Phosphate [cytosol] + H+ [cytosol] + L-Tyrosine [cytosol]

31. calcium efflux  via ABC system (rxn05513_c), EC 3.6.3.-, 3.6.3.8, 7.2.2.h
   H2O [extracellular] + ATP [cytosol] + Ca2+ [extracellular] <=> ADP [cytosol] + Phosphate [cytosol] + Ca2+ [cytosol] + H+ [cytosol]

32. Pantothenate transport via diffusion (extracellular to periplasm) (rxn09166_c)
   PAN [extracellular] <=> PAN [cytosol]

33. sulfate transport exchange via proton symport (rxn10604_c)
   H+ [extracellular] + Sulfite [extracellular] <=> H+ [cytosol] + Sulfite [cytosol]

34. Nitrogen exchange, diffusion (rxn10577_c)
   N2 [extracellular] <=> N2 [cytosol]

35. Cotransport of L-serine and H+ (rxn42988_c)
   2 L-Serine [extracellular] + 2 H+ [extracellular] <=> 2 L-Serine [cytosol] + 2 H+ [cytosol]

36. aspartate-glutamate peroxisomal shuttle (rxn09865_c)
   L-Glutamate [extracellular] + L-Aspartate [extracellular] <=> L-Glutamate [cytosol] + L-Aspartate [cytosol]

37. L-Lysine Transport Out Via Proton Antiport Reversible (rxn05305_c)
   L-Lysine [extracellular] + H+ [extracellular] <=> L-Lysine [cytosol] + H+ [cytosol]

38. D-Glucose Transport Via Pep:Pyr Pts (rxn05226_c)
   D-Glucose [extracellular] + Phosphoenolpyruvate [cytosol] => Pyruvate [cytosol] + D-glucose-6-phosphate [cytosol]

39. Cotransport of L-glycine and H+ (rxn42058_c)
   2 Glycine [extracellular] + 2 H+ [extracellular] <=> 2 Glycine [cytosol] + 2 H+ [cytosol]

40. sodium independent glutamine/arginine exchange (rxn27379_c)
   L-Arginine [extracellular] + L-Glutamine [extracellular] <=> L-Arginine [cytosol] + L-Glutamine [cytosol]

41. Trans-Rxnbwi-115637.Ce.Maizeexp.Ile_Ile (rxn05244_c)
   H+ [extracellular] + L-Isoleucine [extracellular] <=> H+ [cytosol] + L-Isoleucine [cytosol]

42. L-threonine transport via diffusion (extracellular to periplasm) (rxn09307_c)
   L-Threonine [extracellular] <=> L-Threonine [cytosol]

43. Asparagine/Na+ symporter (rxn34491_c)
   L-Asparagine [extracellular] + Na+ [extracellular] <=> L-Asparagine [cytosol] + Na+ [cytosol]

44. Cotransport of L-alanine and H+ (rxn47859_c)
   2 L-Alanine [extracellular] + 2 H+ [extracellular] <=> 2 L-Alanine [cytosol] + 2 H+ [cytosol]